Clusters of the STRING functional association network
Organism: Daphnia magna

DDE transposase retroviral integrase sub-family, and Zinc finger, CCHC-type superfamily: APZ42_030128, APZ42_034555, APZ42_032357, APZ42_030169, APZ42_027741
Integrase, catalytic core: APZ42_033914, APZ42_033412, APZ42_032421, APZ42_028454, APZ42_025592
Endonuclease/Exonuclease/phosphatase family, and Reverse transcriptase-like: APZ42_025333, APZ42_026588, APZ42_026196, APZ42_013723, APZ42_029899
Mixed, incl. Reverse transcriptase (RNA-dependent DNA polymerase), and GAG-pre-integrase domain: APZ42_005220, APZ42_015731, APZ42_015714, APZ42_010501, APZ42_010178, APZ42_010025, APZ42_009842, APZ42_009512, APZ42_009335, APZ42_008570, APZ42_008569, APZ42_007857, APZ42_007107, APZ42_005327, APZ42_004887, APZ42_001818, APZ42_001368, APZ42_034287, APZ42_031068, APZ42_028979, APZ42_025252, APZ42_021944
Reverse transcriptase (RNA-dependent DNA polymerase), and GAG-pre-integrase domain: APZ42_015714, APZ42_010501, APZ42_010178, APZ42_010025, APZ42_009842, APZ42_009335, APZ42_008569, APZ42_007857, APZ42_007107, APZ42_005327, APZ42_004887, APZ42_001818, APZ42_001368, APZ42_034287, APZ42_028979, APZ42_025252
Reverse transcriptase (RNA-dependent DNA polymerase), and GAG-pre-integrase domain: APZ42_015714, APZ42_009842, APZ42_008569, APZ42_007857, APZ42_007107, APZ42_005327, APZ42_004887, APZ42_001818, APZ42_001368, APZ42_034287, APZ42_028979
Reverse transcriptase (RNA-dependent DNA polymerase), and GAG-pre-integrase domain: APZ42_015714, APZ42_008569, APZ42_007107, APZ42_004887, APZ42_001818
Mixed, incl. Formin homology family, Cappuccino subfamily, and Diaphanous FH3 Domain: APZ42_022370, APZ42_012349, APZ42_034410, APZ42_031876, APZ42_024488, APZ42_023492, APZ42_018588
Reverse transcriptase, RNA-dependent DNA polymerase, and GAG-pre-integrase domain: APZ42_010501, APZ42_010178, APZ42_010025, APZ42_009335, APZ42_025252
DDE transposase retroviral integrase sub-family, and Integrase core domain: APZ42_010132, APZ42_007909, APZ42_007540, APZ42_006756, APZ42_004828, APZ42_003586, APZ42_003319, APZ42_002236, APZ42_007630, APZ42_006193, APZ42_015663, APZ42_012705, APZ42_010747, APZ42_010633, APZ42_010298, APZ42_010288, APZ42_009225, APZ42_009220, APZ42_009039, APZ42_009026, APZ42_008291, APZ42_008258, APZ42_008203, APZ42_008189, APZ42_008080, APZ42_007770, APZ42_007392, APZ42_006776, APZ42_005611, APZ42_005610, APZ42_005246, APZ42_004776, APZ42_004159, APZ42_004037, APZ42_003456, APZ42_001648, APZ42_001269, APZ42_001150, APZ42_000239, APZ42_034268, APZ42_033899, APZ42_033408, APZ42_033194, APZ42_032361, APZ42_032276, APZ42_030186, APZ42_030099, APZ42_029989, APZ42_028003, APZ42_026699, APZ42_025643, APZ42_025511, APZ42_024389, APZ42_018259, APZ42_003752
Integrase, catalytic core: APZ42_010132, APZ42_007909, APZ42_006756, APZ42_004828, APZ42_003586, APZ42_003319, APZ42_002236, APZ42_006193, APZ42_012705, APZ42_009220, APZ42_008203, APZ42_008189, APZ42_008080, APZ42_007392, APZ42_005611, APZ42_005610, APZ42_005246, APZ42_004776, APZ42_004037, APZ42_003456, APZ42_001648, APZ42_000239, APZ42_034268, APZ42_033194, APZ42_030186, APZ42_029989, APZ42_024389, APZ42_018259, APZ42_003752
Integrase, catalytic core: APZ42_007909, APZ42_004828, APZ42_003586, APZ42_002236, APZ42_006193, APZ42_008203, APZ42_008189, APZ42_007392, APZ42_005611, APZ42_005246, APZ42_004776, APZ42_004037, APZ42_003456, APZ42_001648, APZ42_000239, APZ42_034268, APZ42_033194, APZ42_030186, APZ42_024389, APZ42_003752
Integrase, catalytic core: APZ42_007909, APZ42_004828, APZ42_007392, APZ42_005611, APZ42_033194, APZ42_024389
Mixed, incl. Integrase core domain, and H2C2 zinc finger: APZ42_003586, APZ42_002236, APZ42_008203, APZ42_008189, APZ42_004776, APZ42_003456, APZ42_001648, APZ42_000239, APZ42_034268, APZ42_030186
H2C2 zinc finger, and DDE transposase retroviral integrase sub-family: APZ42_003586, APZ42_002236, APZ42_008203, APZ42_003456, APZ42_030186
DDE transposase retroviral integrase sub-family: APZ42_006756, APZ42_009220, APZ42_008080, APZ42_029989, APZ42_018259
DDE transposase retroviral integrase sub-family, and Integrase core domain: APZ42_007540, APZ42_007630, APZ42_015663, APZ42_010747, APZ42_010633, APZ42_010298, APZ42_010288, APZ42_009225, APZ42_009039, APZ42_009026, APZ42_008291, APZ42_008258, APZ42_007770, APZ42_006776, APZ42_004159, APZ42_001269, APZ42_001150, APZ42_033899, APZ42_033408, APZ42_032361, APZ42_032276, APZ42_030099, APZ42_028003, APZ42_026699, APZ42_025643, APZ42_025511
DDE transposase retroviral integrase sub-family, and H2C2 zinc finger: APZ42_015663, APZ42_010633, APZ42_010298, APZ42_010288, APZ42_009039, APZ42_009026, APZ42_008291, APZ42_008258, APZ42_006776, APZ42_004159, APZ42_033899, APZ42_033408, APZ42_032361, APZ42_030099, APZ42_028003, APZ42_026699, APZ42_025643, APZ42_025511
DDE transposase retroviral integrase sub-family, and Integrase zinc-binding domain: APZ42_015663, APZ42_010298, APZ42_010288, APZ42_009039, APZ42_009026, APZ42_008291, APZ42_008258, APZ42_006776, APZ42_004159, APZ42_033899, APZ42_033408, APZ42_032361
DDE transposase retroviral integrase sub-family, and Integrase zinc-binding domain: APZ42_015663, APZ42_009026, APZ42_008291, APZ42_004159, APZ42_033899, APZ42_032361
Mixed, incl. Glucoamylase, active site, and H2C2 zinc finger: APZ42_010633, APZ42_030099, APZ42_028003, APZ42_026699, APZ42_025643, APZ42_025511
DDE transposase retroviral integrase sub-family: APZ42_007630, APZ42_010747, APZ42_009225, APZ42_001269, APZ42_001150
Lagging Strand Synthesis, and Epsilon DNA polymerase complex: APZ42_018756, APZ42_013319, APZ42_026821, APZ42_031749, APZ42_019871, Fen1, APZ42_012437, APZ42_033980, APZ42_022929, APZ42_001454, APZ42_021862, APZ42_013589, APZ42_010923, APZ42_011399, APZ42_001557, APZ42_020922, APZ42_004333, APZ42_028882, APZ42_032382, APZ42_010927, APZ42_000083, APZ42_034201, APZ42_033198, APZ42_031273, APZ42_030168, APZ42_028351, APZ42_027291, APZ42_023915, APZ42_021143, APZ42_019138, APZ42_018111
DNA polymerase complex, and CST complex: APZ42_018756, APZ42_013319, Fen1, APZ42_022929, APZ42_001454, APZ42_021862, APZ42_013589, APZ42_010923, APZ42_001557, APZ42_028882, APZ42_033198, APZ42_030168, APZ42_028351, APZ42_027291, APZ42_023915, APZ42_021143, APZ42_018111
Mixed, incl. Delta DNA polymerase complex, and DNA dealkylation: Fen1, APZ42_022929, APZ42_001557, APZ42_028882, APZ42_033198, APZ42_021143, APZ42_018111
Alpha DNA polymerase:primase complex, and CST complex: APZ42_018756, APZ42_013319, APZ42_001454, APZ42_028351, APZ42_027291, APZ42_023915
Elg1 RFC-like complex, and Ctf18 RFC-like complex: APZ42_026821, APZ42_031749, APZ42_019871, APZ42_012437, APZ42_033980, APZ42_011399, APZ42_020922, APZ42_004333, APZ42_032382, APZ42_010927, APZ42_000083, APZ42_034201, APZ42_031273, APZ42_019138
Elg1 RFC-like complex: APZ42_012437, APZ42_004333, APZ42_000083, APZ42_034201, APZ42_031273
Ctf18 RFC-like complex, and DNA polymerase III, clamp loader complex, gamma/delta/delta subunit, C-terminal: APZ42_026821, APZ42_033980, APZ42_011399, APZ42_020922, APZ42_010927
Activation of the pre-replicative complex, and Replication fork arrest: APZ42_016878, APZ42_027423, APZ42_026085, EOG090X0G8U, APZ42_015890, APZ42_015342, APZ42_015424, APZ42_028289, APZ42_009263, APZ42_012388, APZ42_011549, APZ42_010931, APZ42_004672, APZ42_034379, APZ42_034445, APZ42_033270, APZ42_031776, APZ42_031777, APZ42_031574, APZ42_031186, APZ42_029471, APZ42_028355, APZ42_027270, APZ42_025209, APZ42_023587, APZ42_021873, MCM7, APZ42_019954, APZ42_016631
DNA replication initiation: APZ42_027423, APZ42_026085, APZ42_015890, APZ42_015342, APZ42_015424, APZ42_028289, APZ42_009263, APZ42_012388, APZ42_004672, APZ42_034379, APZ42_034445, APZ42_033270, APZ42_025209, APZ42_023587, APZ42_021873, MCM7, APZ42_019954
MCM, AAA-lid domain, and DNA replication origin binding: APZ42_027423, APZ42_015342, APZ42_028289, APZ42_012388, APZ42_004672, APZ42_034379, APZ42_033270, APZ42_025209, MCM7, APZ42_019954
MCM, AAA-lid domain: APZ42_027423, APZ42_015342, APZ42_012388, APZ42_034379, APZ42_033270
Origin recognition complex: APZ42_026085, APZ42_015890, APZ42_015424, APZ42_009263, APZ42_023587
GINS complex, and Replication fork arrest: EOG090X0G8U, APZ42_010931, APZ42_031776, APZ42_027270, APZ42_016631
Mixed, incl. Homologous DNA Pairing and Strand Exchange, and Negative regulation of DNA repair: APZ42_018703, EOG090X0906, APZ42_015316, APZ42_028758, APZ42_034386, APZ42_031507, APZ42_017653, APZ42_022013, APZ42_022277, APZ42_022372, APZ42_011418, APZ42_017973, APZ42_032613, APZ42_014921, APZ42_022932, APZ42_026407, APZ42_006332, APZ42_020612, APZ42_026490, APZ42_015744, APZ42_015932, APZ42_014340, APZ42_013658, APZ42_011513, APZ42_005704, APZ42_002389, APZ42_034515, APZ42_034246, APZ42_033992, APZ42_033162, APZ42_032566, APZ42_031140, APZ42_031137, APZ42_030620, APZ42_030443, APZ42_027677, APZ42_027254, APZ42_027299, APZ42_025523, APZ42_024502, APZ42_023583, APZ42_022104, APZ42_021373, APZ42_019611, APZ42_019144, APZ42_018837, APZ42_018195, APZ42_016194
HDR through Homologous Recombination (HRR) or Single Strand Annealing (SSA), and Y-form DNA binding: APZ42_018703, EOG090X0906, APZ42_015316, APZ42_028758, APZ42_034386, APZ42_031507, APZ42_017653, APZ42_022013, APZ42_022277, APZ42_022372, APZ42_011418, APZ42_017973, APZ42_032613, APZ42_014921, APZ42_022932, APZ42_026407, APZ42_006332, APZ42_020612, APZ42_026490, APZ42_015744, APZ42_015932, APZ42_014340, APZ42_013658, APZ42_011513, APZ42_005704, APZ42_002389, APZ42_034515, APZ42_034246, APZ42_033992, APZ42_031140, APZ42_031137, APZ42_030620, APZ42_030443, APZ42_027254, APZ42_027299, APZ42_023583, APZ42_022104, APZ42_021373, APZ42_019611, APZ42_019144, APZ42_018837, APZ42_018195, APZ42_016194
Mixed, incl. Homologous DNA Pairing and Strand Exchange, and Y-form DNA binding: APZ42_018703, EOG090X0906, APZ42_015316, APZ42_028758, APZ42_022013, APZ42_022372, APZ42_011418, APZ42_017973, APZ42_032613, APZ42_026407, APZ42_006332, APZ42_020612, APZ42_015932, APZ42_011513, APZ42_005704, APZ42_002389, APZ42_034515, APZ42_034246, APZ42_033992, APZ42_031140, APZ42_031137, APZ42_030620, APZ42_027299, APZ42_023583, APZ42_022104, APZ42_016194
Mixed, incl. Homologous DNA Pairing and Strand Exchange, and Strand displacement: EOG090X0906, APZ42_015316, APZ42_022013, APZ42_011418, APZ42_017973, APZ42_032613, APZ42_026407, APZ42_006332, APZ42_020612, APZ42_015932, APZ42_011513, APZ42_005704, APZ42_034515, APZ42_034246, APZ42_033992, APZ42_031137, APZ42_030620, APZ42_027299, APZ42_023583, APZ42_022104, APZ42_016194
Mixed, incl. DNA replication factor A complex, and GRF zinc finger: APZ42_022013, APZ42_011418, APZ42_032613, APZ42_006332, APZ42_011513, APZ42_033992, APZ42_030620
